Arginine and proline metabolism in Chitinophaga pinensis DSM 2588
Subsystem of EMBL GEMs Chitinophaga pinensis DSM 2588, a genome-scale metabolic model of Chitinophaga pinensis DSM 2588. It holds 29 reactions and 28 genes.
The model file names no subsystems; reactions are grouped by the subsystem or pathway that their identifiers have in BiGG, VMH, KEGG or MetaCyc, so a group may be only a fragment of its pathway.

reaction | equation | compartment | EC | gene rule | PMID
ACODA: Acetylornithine deacetylase | N2-Acetyl-L-ornithine + H2O => Acetate + Ornithine | cytosol | 3.5.1.16 | WP_012794118.1 | -
OCBT: Ornithine carbamoyltransferase | Carbamoyl phosphate + Ornithine <=> L-Citrulline + H+ + Phosphate | cytosol | 2.1.3.3 | WP_012794120.1 | -
ARGSS: Argininosuccinate synthase | L-Aspartate + ATP + L-Citrulline => AMP + N(omega)-(L-Arginino)succinate + H+ + Diphosphate | cytosol | 6.3.4.5 | WP_012794117.1 or WP_012794123.1 | -
ARGSL: Argininosuccinate lyase | N(omega)-(L-Arginino)succinate <=> L-Arginine + Fumarate | cytosol | 4.3.2.1 | WP_012794117.1 | -
ARGDC: Arginine decarboxylase | L-Arginine + H+ => Agmatine + CO2 | cytosol | 4.1.1.19 | WP_012793794.1 | -
AGMT: Agmatinase | Agmatine + H2O => Putrescine + Urea | cytosol | 3.5.3.11 | WP_012788970.1 or WP_012790721.1 | -
PTRCTA: Putrescine Transaminase | 2-Oxoglutarate + Putrescine => 4-Aminobutanal + L-Glutamate | cytosol | 2.6.1.82 | WP_012788099.1 or WP_012791086.1 | -
ABUTD: Aminobutyraldehyde dehydrogenase | 4-Aminobutanal + H2O + NAD+ => 4-Aminobutanoate + 2 H+ + NADH | cytosol | 1.2.1.3 | WP_012788123.1 | -
ABTA: 4-aminobutyrate transaminase | 4-Aminobutanoate + 2-Oxoglutarate => L-Glutamate + Succinic semialdehyde | cytosol | 2.6.1.19 | WP_012788099.1 or WP_012789822.1 or WP_012791086.1 or WP_012794072.1 | -
ACGS: N-acetylglutamate synthase | Acetyl-CoA + L-Glutamate => N-Acetyl-L-glutamate + CoA + H+ | cytosol | 2.3.1.1 | - | -
ACGK: Acetylglutamate kinase | N-Acetyl-L-glutamate + ATP => N-Acetyl-L-glutamyl 5-phosphate + ADP | cytosol | 2.7.2.8 | WP_012794119.1 | -
AGPR: N-acetyl-g-glutamyl-phosphate reductase | N-Acetyl-L-glutamate 5-semialdehyde + NADP+ + Phosphate <=> N-Acetyl-L-glutamyl 5-phosphate + H+ + NADPH | cytosol | 1.2.1.38 | WP_012794122.1 | -
ACOTA: Acetylornithine transaminase | N2-Acetyl-L-ornithine + 2-Oxoglutarate <=> N-Acetyl-L-glutamate 5-semialdehyde + L-Glutamate | cytosol | 2.6.1.11 | WP_012788099.1 or WP_012794121.1 | -
NACODA: N-acetylornithine deacetylase | N-Acetyl-L-glutamate 5-semialdehyde + H2O => Acetate + L-Glutamate 5-semialdehyde | cytosol | - | WP_012794118.1 | -
G5SADs: L-glutamate 5-semialdehyde dehydratase (spontaneous) | L-Glutamate 5-semialdehyde => 1-Pyrroline-5-carboxylate + H+ + H2O | cytosol | - | none (spontaneous) | -
P5CD: 1-pyrroline-5-carboxylate dehydrogenase | 1-Pyrroline-5-carboxylate + 2 H2O + NAD+ => L-Glutamate + H+ + NADH | cytosol | 1.5.1.12 | WP_012788810.1 or WP_012793087.1 | -
GLU5K: Glutamate 5-kinase | ATP + L-Glutamate => ADP + L-Glutamate 5-phosphate | cytosol | 2.7.2.11 | WP_012794379.1 | -
G5SD: Glutamate-5-semialdehyde dehydrogenase | L-Glutamate 5-phosphate + H+ + NADPH => L-Glutamate 5-semialdehyde + NADP+ + Phosphate | cytosol | 1.2.1.41 | WP_012794378.1 | -
G5SD2: Glutamate 5 semialdehyde dehydrogenase | L-Glutamate 5-phosphate + H+ + NADH => L-Glutamate 5-semialdehyde + NAD+ + Phosphate | cytosol | 1.2.1.41 | WP_012794378.1 | -
P5CR: Pyrroline-5-carboxylate reductase | 1-Pyrroline-5-carboxylate + 2 H+ + NADPH => NADP+ + L-Proline | cytosol | 1.5.1.2 | WP_012788331.1 | -
PROD2: Proline dehydrogenase | FAD + L-Proline => 1-Pyrroline-5-carboxylate + FADH2 + H+ | cytosol | 1.5.99.8 | WP_012788810.1 | -
P5CRx: Pyrroline-5-carboxylate reductase(nadh) | 1-Pyrroline-5-carboxylate + 2 H+ + NADH => NAD+ + L-Proline | cytosol | 1.5.99.8 | WP_012788331.1 | -
SSALx: Succinate-semialdehyde dehydrogenase (NAD) | H2O + NAD+ + Succinic semialdehyde => 2 H+ + NADH + Succinate | cytosol | 1.2.1.24 | WP_012789985.1 or WP_012793179.1 or WP_052306973.1 | -
SSALy: Succinate-semialdehyde dehydrogenase (NADP) | H2O + NADP+ + Succinic semialdehyde => 2 H+ + NADPH + Succinate | cytosol | 1.2.1.79 | WP_012789756.1 or WP_012789985.1 or WP_012793179.1 | -
SPMS: Spermidine synthase | S-Adenosylmethioninamine + Putrescine => 5-Methylthioadenosine + H+ + Spermidine | cytosol | 2.5.1.16 | WP_012789241.1 | -
MTAN: Methylthioadenosine nucleosidase | 5-Methylthioadenosine + H2O => 5-Methylthio-D-ribose + Adenine | cytosol | 3.2.2.9 | - | -
ORNTA: Ornithine transaminase | 2-Oxoglutarate + Ornithine => L-Glutamate + L-Glutamate 5-semialdehyde | cytosol | 2.6.1.13 | WP_012788099.1 | -
ADMDC: Adenosylmethionine decarboxylase | S-Adenosyl-L-methionine + H+ => S-Adenosylmethioninamine + CO2 | cytosol | 4.1.1.50 | WP_012789245.1 | -
CBPS: Carbamoyl-phosphate synthase (glutamine-hydrolysing) | 2 ATP + L-Glutamine + H2O + Bicarbonate => 2 ADP + Carbamoyl phosphate + L-Glutamate + 2 H+ + Phosphate | cytosol | 6.3.5.5 | WP_012788599.1 or WP_012789317.1 or (WP_012788599.1 and WP_012789317.1) | -

Genes: WP_012788099.1, WP_012789822.1, WP_012791086.1, WP_012794072.1, WP_012788123.1, WP_012794119.1, WP_012794118.1, WP_012794121.1, WP_012789245.1, WP_012788970.1, WP_012790721.1, WP_012794122.1, WP_012793794.1, WP_012794117.1, WP_012794123.1, WP_012788599.1, WP_012789317.1, WP_012794378.1, WP_012794379.1, WP_012794120.1, WP_012788810.1, WP_012793087.1, WP_012788331.1, WP_012789241.1, WP_012789985.1, WP_012793179.1, WP_052306973.1, WP_012789756.1